Protein homeostasis > autophagy > phagophore expansion > ATG8-phosphatidylethanolamine conjugation system > ATG8-maturation peptidase (ATG4)
Brassica napus, MapMan bin assignment (PLAZA 5.0)

Identifier: 19.3.3.4.2
Parent bin: Protein homeostasis > autophagy > phagophore expansion > ATG8-phosphatidylethanolamine conjugation system

Genes assigned to this bin (7):
- A04p01980
- A05p04250
- A09p52290
- C04p05030
- C04p32840
- C08p34940
- C08p34950
